AGORA2 Propionibacterium jensenii DSM 20535: Folate metabolism
Organism: Propionibacterium jensenii DSM 20535
23 reactions and 17 genes.
Reactions are grouped by the subsystem they have in other AGORA2 strains.

1. 4-amino-4-deoxychorismate synthase (ADCS), EC 2.6.1.85
   chorismate + L-glutamine => 4-amino-4-deoxychorismate + L-glutamate  (cytoplasm)
   Genes: g.207245.CDS.2644 or g.207245.CDS.2644

2. 4-aminobenzoate synthase (ADCL), EC 4.1.3.38
   4-amino-4-deoxychorismate => 4-Aminobenzoate + proton + Pyruvate  (cytoplasm)
   Genes: g.207245.CDS.599

3. dihydropteroate synthase (DHPS), EC 2.5.1.15
   2-Amino-4-hydroxy-6-hydroxymethyl-7,8-dihydropteridine + 4-Aminobenzoate => Dihydropteroate + Water  (cytoplasm)
   Genes: g.207245.CDS.694

4. dihydrofolate synthase (DHFS), EC 6.3.2.12
   ATP + Dihydropteroate + L-glutamate => ADP + 7,8-Dihydrofolate + proton + hydrogenphosphate  (cytoplasm)
   Genes: g.207245.CDS.1784 and g.207245.CDS.1784

5. dihydrofolate reductase (DHFOR2), EC 1.5.1.3
   7,8-Dihydrofolate + Nicotinamide adenine dinucleotide phosphate <=> Folate + Nicotinamide adenine dinucleotide phosphate - reduced  (cytoplasm)
   Genes: g.207245.CDS.1838 or g.207245.CDS.505 or g.207245.CDS.1831

6. Dihydrofolate Reductase (DHFR), EC 1.5.1.3
   7,8-Dihydrofolate + proton + Nicotinamide adenine dinucleotide phosphate - reduced <=> Nicotinamide adenine dinucleotide phosphate + 5,6,7,8-Tetrahydrofolate  (cytoplasm)
   Genes: g.207245.CDS.505 or g.207245.CDS.1838 or g.207245.CDS.1831

7. TetrahydrofolateL-glutamate gamma-ligase (ADP-forming) (FPGS_tm), EC 6.3.2.17
   ATP + L-glutamate + 5,6,7,8-Tetrahydrofolate => ADP + proton + hydrogenphosphate + Tetrahydrofolyl-[Glu](2)  (cytoplasm)
   Genes: g.207245.CDS.1784 and g.207245.CDS.1784

8. Formate-Tetrahydrofolate Ligase (FTHFL), EC 6.3.2.17
   ATP + Formate + 5,6,7,8-Tetrahydrofolate => 10-Formyltetrahydrofolate + ADP + hydrogenphosphate  (cytoplasm)
   Genes: g.207245.CDS.231

9. Folylpolyglutamate Synthetase (10Fthf) (FPGS7), EC 6.3.2.17
   10-Formyltetrahydrofolate + ATP + 4 L-glutamate => 10-formyltetrahydrofolate-[Glu](5) + ADP + 3 Water + proton + hydrogenphosphate  (cytoplasm)
   Genes: g.207245.CDS.1784 and g.207245.CDS.1784

10. formyltetrahydrofolate deformylase (FTHFD), EC 3.5.1.10
   10-Formyltetrahydrofolate + Water => Formate + proton + 5,6,7,8-Tetrahydrofolate  (cytoplasm)
   Genes: g.207245.CDS.1083

11. Glutamate formiminotransferase (EC 2.1.2.5) @ Glutamate formyltransferase (GLUFORT)
   5-Formiminotetrahydrofolate + L-glutamate <=> N-Formimidoyl-L-glutamate + proton + 5,6,7,8-Tetrahydrofolate  (cytoplasm)
   Genes: g.207245.CDS.3

12. Glycine Cleavage System (GLYCL), EC 2.1.2.10
   Glycine + Nicotinamide adenine dinucleotide + 5,6,7,8-Tetrahydrofolate => Carbon dioxide + 5,10-Methylenetetrahydrofolate + Nicotinamide adenine dinucleotide - reduced + Ammonium  (cytoplasm)
   Genes: g.207245.CDS.1070

13. Methylenetetrahydrofolate Dehydrogenase (NADP) (MTHFD), EC 1.5.1.5
   5,10-Methylenetetrahydrofolate + Nicotinamide adenine dinucleotide phosphate <=> 5,10-Methenyltetrahydrofolate + Nicotinamide adenine dinucleotide phosphate - reduced  (cytoplasm)
   Genes: g.207245.CDS.1013 and g.207245.CDS.1013

14. aminomethyltransferase (FOMETR)
   5-formyltetrahydrofolate(2-) + proton <=> Water + 5,10-Methenyltetrahydrofolate  (cytoplasm)
   Genes: g.207245.CDS.1070

15. Methenyltetrahydrofolate Cyclohydrolase (MTHFC), EC 3.5.4.9
   Water + 5,10-Methenyltetrahydrofolate <=> 10-Formyltetrahydrofolate + proton  (cytoplasm)
   Genes: g.207245.CDS.231 or (g.207245.CDS.1013 and g.207245.CDS.1013)

16. dihydropteroate synthase (FOLD3), EC 2.5.1.15
   2-Amino-4-hydroxy-6-hydroxymethyl-7,8-dihydropteridine diphosphate + 4-Aminobenzoate => Dihydropteroate + Diphosphate  (cytoplasm)
   Genes: g.207245.CDS.694

17. dihydroneopterin aldolase (DHNPA), EC 4.1.2.25
   Dihydroneopterin => 2-Amino-4-hydroxy-6-hydroxymethyl-7,8-dihydropteridine + glycolaldehyde  (cytoplasm)
   Genes: g.207245.CDS.900

18. 2-amino-4-hydroxy-6-hydroxymethyldihydropteridine diphosphokinase (HPPK), EC 2.7.6.3
   2-Amino-4-hydroxy-6-hydroxymethyl-7,8-dihydropteridine + ATP => 2-Amino-4-hydroxy-6-hydroxymethyl-7,8-dihydropteridine diphosphate + AMP + proton  (cytoplasm)
   Genes: g.207245.CDS.449

19. 5-Formethyltetrahydrofolate Cyclo-Ligase (FTHFCL), EC 6.3.3.2
   5-formyltetrahydrofolate(2-) + ATP => ADP + 5,10-Methenyltetrahydrofolate + hydrogenphosphate  (cytoplasm)
   Genes: g.207245.CDS.2348 or g.207245.CDS.824

20. GTP 7, 8-8, 9-Dihydrolase (r0120), EC 3.5.4.16
   GTP + Water => Formamidopyrimidine nucleoside triphosphate  (cytoplasm)
   Genes: g.207245.CDS.713

21. Formamidopyrimidine Nucleoside Triphosphate 7, 8-8, 9-Dihydrolase (r0775), EC 3.5.4.16
   Formamidopyrimidine nucleoside triphosphate + Water => 2,5-Diaminopyrimidine nucleoside triphosphate + Formate + proton  (cytoplasm)
   Genes: g.207245.CDS.713

22. GTP 7, 8-8, 9-Dihydrolase (r0777), EC 3.5.4.16
   2,5-Diaminopyrimidine nucleoside triphosphate => 2,5-Diamino-6-(5-triphosphoryl-3,4-trihydroxy-2-oxopentyl)- amino-4-oxopyrimidine  (cytoplasm)
   Genes: g.207245.CDS.713

23. 2-Amino-4-Hydroxy-6- (Erythro-1, 2, 3-Trihydroxypropyl) Dihydropteridine Triphosphate 7, 8-8, 9-Dihydrolase (r0708), EC 3.5.4.16
   7,8-dihydroneopterin 3-triphosphate(4-) + Water => 2,5-Diamino-6-(5-triphosphoryl-3,4-trihydroxy-2-oxopentyl)- amino-4-oxopyrimidine  (cytoplasm)
   Genes: g.207245.CDS.713

Genes: g.207245.CDS.599, g.207245.CDS.2644, g.207245.CDS.1838, g.207245.CDS.505, g.207245.CDS.1831, g.207245.CDS.1784, g.207245.CDS.900, g.207245.CDS.694, g.207245.CDS.1070, g.207245.CDS.2348, g.207245.CDS.824, g.207245.CDS.1083, g.207245.CDS.231, g.207245.CDS.3, g.207245.CDS.449, g.207245.CDS.1013, g.207245.CDS.713